3-deoxy-D-manno-octulosonate biosynthesis in Photobacterium andalusiense

Class: Carbohydrate biosynthesis. Proteins placed by automatic annotation (unreviewed entries).

Sub-pathway: 3-deoxy-D-manno-octulosonate from D-ribulose 5-phosphate
Step 2 of 3: 3-deoxy-8-phosphooctulonate synthase (EC 2.5.1.55). Genes: kdsA_1 (PAND9192_02297, A0A1Y6MJ87), kdsA_2 (PAND9192_03798, A0A1Y6MQ46)
  D-arabinose 5-phosphate + phosphoenolpyruvate + H2O = 3-deoxy-alpha-D-manno-2-octulosonate-8-phosphate + phosphate [RHEA:14053]
